Streptomycin biosynthesis - Methylocystis hydrogenophila
KEGG pathway msc00521
Organism: Methylocystis hydrogenophila (Prokaryotes > Bacteria > Alphaproteobacteria > Methylocystis)
Genes are placed on KEGG's reference pathway by orthology. The organism may not use every step.
Class: Metabolism > Biosynthesis of other secondary metabolites

dTDP-L-Rha biosynthesis, Glc-1P => dTDP-L-Rha (module M00793, partly present):
Step 1: D-Glucose 1-phosphate => dTDP-glucose. Reaction R02328. No gene is listed for this step.
Step 2: dTDP-glucose => dTDP-4-oxo-6-deoxy-D-glucose. dTDP-glucose <=> dTDP-4-oxo-6-deoxy-D-glucose + H2O (R06513, EC 4.2.1.46). Catalysed by dTDP-glucose 4,6-dehydratase: BN69_2086.
Step 3: dTDP-4-oxo-6-deoxy-D-glucose <=> dTDP-4-dehydro-beta-L-rhamnose (R06514, EC 5.1.3.13). Catalysed by dTDP-4-dehydrorhamnose 3,5-epimerase: BN69_1217.
Step 4: dTDP-4-dehydro-beta-L-rhamnose => dTDP-L-rhamnose. dTDP-L-rhamnose + NADP+ <=> dTDP-4-dehydro-beta-L-rhamnose + NADPH + H+ (R02777, EC 1.1.1.133). Catalysed by dTDP-4-dehydrorhamnose reductase: BN69_2504.

Further reactions:
* D-Glucose 1-phosphate <=> D-Glucose 6-phosphate (R08639, EC 5.4.2.2). Catalysed by phosphoglucomutase: BN69_2936; phosphomannomutase / phosphoglucomutase: BN69_3458.
* D-Glucose 6-phosphate <=> 1D-myo-Inositol 3-phosphate (R07324, EC 5.5.1.4). Catalysed by myo-inositol-1-phosphate synthase: BN69_3030.
* 1D-myo-Inositol 3-phosphate => myo-Inositol. 1D-myo-Inositol 3-phosphate + H2O <=> myo-Inositol + Orthophosphate (R01187, EC 3.1.3.25). Catalysed by myo-inositol-1(or 4)-monophosphatase: BN69_0530, BN69_3568.

Other genes on the map:
* BN69_2091: dTDP-4-dehydrorhamnose reductase
